Peptidoglycan recycling in Roseateles asaccharophilus

Class: Cell wall biogenesis. Proteins placed by automatic annotation (unreviewed entries).

Member: anhydro-N-acetylmuramic acid kinase (EC 2.7.1.170). Genes: anmK (DFR39_105127, A0A4R6N799)
  1,6-anhydro-N-acetyl-beta-muramate + ATP + H2O = N-acetyl-D-muramate 6-phosphate + ADP + H(+) [RHEA:24952]
Member: N-acetylmuramic acid 6-phosphate etherase (EC 4.2.1.126). Genes: murQ (DFR39_101232, A0A4R6NAH3)
  N-acetyl-D-muramate 6-phosphate + H2O = N-acetyl-D-glucosamine 6-phosphate + (R)-lactate [RHEA:26410]
Member: UDP-N-acetylmuramate L-alanyl-gamma-D-glutamyl-meso-2,6-diaminoheptanedioate ligase (EC 6.3.2.45). Genes: mpl (DFR39_107210, A0A4R6MZ91)
  UDP-N-acetyl-alpha-D-muramate + L-alanyl-gamma-D-glutamyl-meso-2,6-diaminopimelate + ATP = UDP-N-acetyl-alpha-D-muramoyl-L-alanyl-gamma-D-glutamyl-meso-2,6-diaminopimelate + ADP + phosphate + H(+) [RHEA:29563]
